Membrane bioenergetics in Amphibacillus sediminis NBRC 103570
Subsystem of EMBL GEMs Amphibacillus sediminis NBRC 103570, a genome-scale metabolic model of Amphibacillus sediminis NBRC 103570. It holds 3 reactions and 3 genes.
The model file names no subsystems; reactions are grouped by the subsystem or pathway that their identifiers have in BiGG, VMH, KEGG or MetaCyc, so a group may be only a fragment of its pathway.

1. FMN reductase  NADPH dependent
   FMN + H+ + NADPH => NADP+ + Flavin mononucleotide reduced  (cytosol)
   Genes: WP_067839885.1

2. Menauinol oxidase  72 protons
   4 H+ [cytosol] + 0.5 O2 [cytosol] + Menaquinol 7 [cytosol] => H2O [cytosol] + 4 H+ [extracellular space] + Menaquinone 7 [cytosol]

3. NADH dehydrogenase  Menaquinone 7  no proton
   H+ + NADH + Menaquinone 7 => NAD+ + Menaquinol 7  (cytosol)
   Genes: WP_067841244.1 or WP_067841600.1